A KEGG organism pathway
Organism: Musicola paradisiaca (Prokaryotes > Bacteria > Enterobacteria > Musicola)
The steps and any description are KEGG's general ones. This genome's genes are matched to them by orthology.

[Reactions]
  L-Seryl-tRNA(Sec) + Selenophosphoric acid => L-Selenocysteinyl-tRNA(Sec). L-Seryl-tRNA(Sec) + Selenophosphoric acid <=> L-Selenocysteinyl-tRNA(Sec) + Orthophosphate (R08219, EC 2.9.1.1). Catalysed by L-seryl-tRNA(Ser) seleniumtransferase: Dd703_3153.
  Selenate => Adenylyl selenate. ATP + Selenate <=> Diphosphate + Adenylyl selenate (R04929, EC 2.7.7.4). Catalysed by sulfate adenylyltransferase subunit 1: Dd703_0863; sulfate adenylyltransferase subunit 2: Dd703_0862.
  L-Selenocysteine => L-Selenocystathionine. O-Phosphorylhomoserine + L-Selenocysteine <=> L-Selenocystathionine + Orthophosphate (R04944, EC 2.5.1.48). Catalysed by cystathionine gamma-synthase: Dd703_3791.
  L-Selenocystathionine => Selenohomocysteine. L-Selenocystathionine + H2O <=> Selenohomocysteine + Ammonia + Pyruvate (R04941, EC 4.4.1.13). Catalysed by cysteine-S-conjugate beta-lyase: Dd703_3599.
  Selenohomocysteine => L-Selenomethionine. Selenohomocysteine + 5-Methyltetrahydropteroyltri-L-glutamate <=> L-Selenomethionine + Tetrahydropteroyltri-L-glutamate (R09365, EC 2.1.1.13, 2.1.1.14). Catalysed by 5-methyltetrahydrofolate--homocysteine methyltransferase: Dd703_0454; 5-methyltetrahydropteroyltriglutamate--homocysteine methyltransferase: Dd703_0185, Dd703_1778.
  L-Selenomethionine => Selenomethionyl-tRNA(Met). ATP + L-Selenomethionine + tRNA(Met) <=> AMP + Diphosphate + Selenomethionyl-tRNA(Met) (R04773, EC 6.1.1.10). Catalysed by methionyl-tRNA synthetase: Dd703_1195, Dd703_3089.
  L-Selenocysteine => L-Selenocystathionine. O-Succinyl-L-homoserine + L-Selenocysteine <=> L-Selenocystathionine + Succinate (R04946, EC 2.5.1.48). Catalysed by cystathionine gamma-synthase: Dd703_3791.
  Selenite => Hydrogen selenide. Hydrogen selenide + 3 NADP+ + 3 H2O <=> Selenite + 3 NADPH + 5 H+ (R03596, EC 1.8.1.9). Catalysed by thioredoxin reductase (NADPH): Dd703_2262.
  Methylselenic acid => Methaneselenol. 2 NADPH + 2 H+ + Methylselenic acid <=> 2 NADP+ + 2 H2O + Methaneselenol (R09372, EC 1.8.1.9). Catalysed by thioredoxin reductase (NADPH): Dd703_2262.

[Other genes on the map]
  Dd703_2256: anaerobic dimethyl sulfoxide reductase,
  Dd703_2926: Methionine synthase vitamin-B12 independent

This pathway is Selenocompound metabolism - Musicola paradisiaca.
KEGG pathway dda00450
Class: Metabolism > Metabolism of other amino acids
